Taurine and hypotaurine metabolism - Ignatzschineria rhizosphaerae
KEGG pathway ign00430
Organism: Ignatzschineria rhizosphaerae (Prokaryotes > Bacteria > other Gammaproteobacteria > Ignatzschineria)
Projected from a reference pathway through KEGG orthologs, so not all of it need apply to this organism.
Only part of this genome's gene assignments is listed here.
Class: Metabolism > Metabolism of other amino acids

Reactions:
* Acetyl phosphate <=> Acetate. ATP + Acetate <=> ADP + Acetyl phosphate (R00315, EC 2.7.2.1). Catalysed by acetate kinase: MMG00_01715.
